RNA degradation - Paraburkholderia xenovorans LB400
KEGG pathway bxb03018
Organism: Paraburkholderia xenovorans LB400 (Prokaryotes > Bacteria > Betaproteobacteria > Paraburkholderia)
Projected from a reference pathway through KEGG orthologs, so not all of it need apply to this organism.
Class: Genetic Information Processing > Folding, sorting and degradation

The correct processing, quality control and turnover of cellular RNA molecules are critical to many aspects in the expression of genetic information. In eukaryotes, two major pathways of mRNA decay exist and both pathways are initiated by poly(A) shortening of the mRNA. In the 5' to 3' pathway, this is followed by decapping which then permits the 5' to 3' exonucleolytic degradation of transcripts. In the 3' to 5' pathway, the exosome, a large multisubunit complex, plays a key role. The exosome exists in archaeal cells, too. In bacteria, endoribonuclease E, a key enzyme involved in RNA decay and processing, organizes a protein complex called degradosome. RNase E or R interacts with the phosphate-dependent exoribonuclease polynucleotide phosphorylase, DEAD-box helicases, and additional factors in the RNA-degrading complex.

Genes:
- DR64_2689: NUDIX domain protein [K08311; EC 3.6.1.-]
- DR64_3225: ribonuclease, Rne/Rng family domain protein [K08300; EC 3.1.26.12]
- eno (DR64_3734): phosphopyruvate hydratase [K01689; EC 4.2.1.11]
- DR64_7950: hypothetical protein [K01689; EC 4.2.1.11]
- pnp (DR64_921): polyribonucleotide nucleotidyltransferase [K00962; EC 2.7.7.8]
- DR64_2816: hypothetical protein [K11927; EC 5.6.2.7]
- DR64_4343: DEAD/DEAH box helicase family protein [K11927; EC 5.6.2.7]
- DR64_996: hypothetical protein [K11927; EC 5.6.2.7]
- rnr (DR64_235): ribonuclease R [K12573; EC 3.1.13.1]
- recQ (DR64_2478): ATP-dependent DNA helicase RecQ [K03654; EC 5.6.2.4]
- rho (DR64_67): transcription termination factor Rho [K03628]
- dnaK (DR64_1637): chaperone protein DnaK [K04043]
- groL (DR64_1492): chaperonin GroL [K04077; EC 5.6.1.7]
- groL (DR64_6872): chaperonin GroL [K04077; EC 5.6.1.7]
- groL (DR64_303): chaperonin GroL [K04077; EC 5.6.1.7]
- groL (DR64_8292): chaperonin GroL [K04077; EC 5.6.1.7]
- hfq (DR64_3759): RNA chaperone Hfq [K03666]
- hfq (DR64_469): RNA chaperone Hfq [K03666]
- ppk1 (DR64_3431): polyphosphate kinase 1 [K00937; EC 2.7.4.1]
- ppk2 (DR64_5963): polyphosphate kinase 2 [K22468; EC 2.7.4.34]
- pcnB (DR64_1630): poly(A) polymerase family protein [K00970; EC 2.7.7.19]
